Organism: Sphingomonas gellani. Proteins placed by automatic annotation (unreviewed entries).

Sub-pathway: cob(II)yrinate a,c-diamide from sirohydrochlorin (anaerobic route)
Step 10 of 10: cobyrinate a,c-diamide synthase (glutamine-hydrolyzing) (EC 6.3.5.11). Genes: cbiA (SAMN05192583_1734, A0A1H8CSD5)
  cob(II)yrinate + 2 L-glutamine + 2 ATP + 2 H2O = cob(II)yrinate a,c diamide + 2 L-glutamate + 2 ADP + 2 phosphate + 2 H(+) [RHEA:26289]

Sub-pathway: adenosylcobalamin from cob(II)yrinate a,c-diamide
Step 2 of 7: corrinoid adenosyltransferase (EC 2.5.1.17). Genes: SAMN05192583_1501 (A0A1H8C926), SAMN05192583_1728 (A0A1H8CRH7)
  2 cob(II)alamin + reduced [electron-transfer flavoprotein] + 2 ATP = 2 adenosylcob(III)alamin + 2 triphosphate + oxidized [electron-transfer flavoprotein] + 3 H(+) [RHEA:28671]
  2 cob(II)yrinate a,c diamide + reduced [electron-transfer flavoprotein] + 2 ATP = 2 adenosylcob(III)yrinate a,c-diamide + 2 triphosphate + oxidized [electron-transfer flavoprotein] + 3 H(+) [RHEA:11528]
Step 5 of 7: adenosylcobinamide-phosphate guanylyltransferase (EC 2.7.7.62); adenosylcobinamide kinase (EC 2.7.1.156). Genes: SAMN05192583_1720 (A0A1H8CR30)
  adenosylcob(III)inamide phosphate + GTP + H(+) = adenosylcob(III)inamide-GDP + diphosphate [RHEA:22712]
  adenosylcob(III)inamide + ATP = adenosylcob(III)inamide phosphate + ADP + H(+) [RHEA:15769]
  adenosylcob(III)inamide + GTP = adenosylcob(III)inamide phosphate + GDP + H(+) [RHEA:15765]
Step 7 of 7: adenosylcobinamide-GDP ribazoletransferase (EC 2.7.8.26). Genes: cobS (SAMN05192583_1724, A0A1H8CRF6)
  alpha-ribazole + adenosylcob(III)inamide-GDP = adenosylcob(III)alamin + GMP + H(+) [RHEA:16049]
  alpha-ribazole 5'-phosphate + adenosylcob(III)inamide-GDP = adenosylcob(III)alamin 5'-phosphate + GMP + H(+) [RHEA:23560]

Not placed at a step:
Other members. Genes: cobQ (SAMN05192583_1723, A0A1H8CRC8), SAMN05192583_1735 (A0A1H8CSC9), SAMN05192583_1739 (A0A1H8CSW8), SAMN05192583_1738 (A0A1H8CT39), SAMN05192583_1741 (A0A1H8CT45), cobD (SAMN05192583_1722, A0A1H8CTR8), SAMN05192583_1737 (A0A1H8CUI6), SAMN05192583_1740 (A0A1H8CUT9)

Pathway: adenosylcobalamin biosynthesis (cofactor biosynthesis) in Sphingomonas gellani.
